# Mif
Organism: Rattus norvegicus
Protein name: Macrophage migration inhibitory factor

Receptors in cell-cell communication lists:
- Ackr3 (Atypical chemokine receptor 3): listed by ConnectomeDB2025; inferred from the human pair; PMID 26139098
- Cd74 (H-2 class II histocompatibility antigen gamma chain): listed by ConnectomeDB2025; inferred from the human pair; PMID 12782713, 26039541
- Cxcr2 (C-X-C chemokine receptor type 2): listed by ConnectomeDB2025; inferred from the human pair; PMID 17435771
- Cxcr4 (C-X-C chemokine receptor type 4): listed by ConnectomeDB2025; inferred from the human pair; PMID 17435771
- Egfr: listed by ConnectomeDB2025; inferred from the human pair; PMID 26280537